Mannose type O-glycan biosynthesis - Leucobacter luti
KEGG pathway llut00515
Organism: Leucobacter luti (Prokaryotes > Bacteria > Actinomycetota > Leucobacter)
Projected from a reference pathway through KEGG orthologs, so not all of it need apply to this organism.
Class: Metabolism > Glycan biosynthesis and metabolism

[Reactions]
Dolichyl phosphate D-mannose + [Protein]-L-serine => (Man)1 (Ser/Thr)1. Dolichyl phosphate D-mannose + [Protein]-L-serine <=> Dolichyl phosphate + G13027 (R07620, EC 2.4.1.109). Catalysed by dolichyl-phosphate-mannose-protein mannosyltransferase: K1X41_11485.
